# Amino acid metabolism > degradation > cysteine > cysteine desulfhydrase

Organism: Avicennia marina
Source: MapMan bin assignment (PLAZA 5.0)

Genes assigned to this bin (2):
- MSTRG.16428
- MSTRG.18061

Identifier: 4.2.6.3
Parent bin: Amino acid metabolism > degradation > cysteine
